EMBL GEMs Thermovibrio ammonificans HB 1: Nucleotide Salvage Pathway
Organism: Thermovibrio ammonificans HB 1
82 reactions and 40 genes.
The model file names no subsystems; reactions are grouped by the subsystem or pathway that their identifiers have in BiGG, VMH, KEGG or MetaCyc, so a group may be only a fragment of its pathway.

reaction | equation | compartment | EC | gene rule | PMID
Adenylate kinase | AMP + ATP <=> 2 ADP | cytosol | 2.7.4.3 | WP_013537037.1 or WP_013538312.1 | -
Adentylate kinase (GTP) | AMP + GTP <=> ADP + GDP | cytosol | 2.7.4.4 | WP_013537037.1 or WP_013538151.1 | -
Adenylate cyclase | ATP => CAMP + Diphosphate | cytosol | 4.6.1.1 | WP_013536924.1 | -
3',5'-cyclic-nucleotide phosphodiesterase | CAMP + H2O => AMP + H+ | cytosol | 3.1.4.53 | WP_013536898.1 or WP_013537437.1 or WP_041439391.1 | -
Adenosine kinase | Adenosine + ATP => ADP + AMP + H+ | cytosol | 2.7.1.74 | WP_013537037.1 | -
Ap4A synthetase | 2 ATP + H+ => P1,P4-Bis(5'-adenosyl) tetraphosphate + Diphosphate | cytosol | 2.7.7 | WP_083797281.1 | -
Ap4A hydrolase | P1,P4-Bis(5'-adenosyl) tetraphosphate + H2O => 2 ADP + 2 H+ | cytosol | 3.6.1.41 | - | -
ATP amine hydrolysis (spontaneous) | ATP + H+ + H2O => ITP + Ammonium | cytosol | 3.5.4.18 | none (spontaneous) | -
Adentylate kinase (ITP) | AMP + ITP <=> ADP + IDP | cytosol | - | WP_013537037.1 | -
Nucleoside-triphosphatase (ITP) | H2O + ITP => H+ + IDP + Phosphate | cytosol | 3.6.1.5 | WP_013537463.1 | -
Nucleoside triphosphate pyrophosphorylase (itp) | H2O + ITP => H+ + IMP + Diphosphate | cytosol | 3.6.1.8 | WP_013536892.1 or WP_013538266.1 | -
CMP nucleosidase | CMP + H2O => Cytosine + Alpha-D-Ribose 5-phosphate | cytosol | 3.2.2.10 | - | -
Cytosine deaminase | Cytosine + H+ + H2O => Ammonium + Uracil | cytosol | 3.5.4.1 | WP_013538418.1 | -
Deoxyuridine phosphorylase | Deoxyuridine + Phosphate <=> 2-Deoxy-D-ribose 1-phosphate + Uracil | cytosol | 2.4.2.4 | WP_013537382.1 | -
Purine-nucleoside phosphorylase (Deoxyadenosine) | Deoxyadenosine + Phosphate <=> 2-Deoxy-D-ribose 1-phosphate + Adenine | cytosol | 2.4.2.1 | WP_013537382.1 | -
Purine-nucleoside phosphorylase (Deoxyguanosine) | Deoxyguanosine + Phosphate <=> 2-Deoxy-D-ribose 1-phosphate + Guanine | cytosol | 2.4.2.4 | WP_013537382.1 | -
Purine-nucleoside phosphorylase (Deoxyinosine) | Deoxyinosine + Phosphate <=> 2-Deoxy-D-ribose 1-phosphate + Hypoxanthine | cytosol | 2.4.2.4 | WP_013537382.1 | -
Thymidine phosphorylase | Phosphate + Thymidine <=> 2-Deoxy-D-ribose 1-phosphate + Thymine | cytosol | 2.4.2.4 | WP_013536866.1 | -
Hypoxanthine phosphoribosyltransferase (Hypoxanthine) | Hypoxanthine + 5-Phospho-alpha-D-ribose 1-diphosphate => IMP + Diphosphate | cytosol | 2.4.2.8 | WP_013538115.1 | -
Purine-nucleoside phosphorylase (Inosine) | Inosine + Phosphate <=> Hypoxanthine + Alpha-D-Ribose 1-phosphate | cytosol | 2.4.2.15 | WP_013537382.1 | -
Purine-nucleoside phosphorylase (Adenosine) | Adenosine + Phosphate <=> Adenine + Alpha-D-Ribose 1-phosphate | cytosol | 2.4.2.1 | WP_013537382.1 | -
Adenine deaminase | Adenine + H+ + H2O => Hypoxanthine + Ammonium | cytosol | 3.5.4.2 | WP_013538321.1 | -
Adenine phosphoribosyltransferase | Adenine + 5-Phospho-alpha-D-ribose 1-diphosphate => AMP + Diphosphate | cytosol | 2.4.2.8 | WP_013538115.1 or WP_041439807.1 | -
Purine-nucleoside phosphorylase (Guanosine) | Guanosine + Phosphate <=> Guanine + Alpha-D-Ribose 1-phosphate | cytosol | 2.4.2.15 | WP_013537382.1 | -
Guanine deaminase | Guanine + H+ + H2O => Ammonium + Xanthine | cytosol | 3.5.4.3 | WP_013537118.1 | -
Purine-nucleoside phosphorylase (Xanthosine) | Phosphate + Xanthosine <=> Alpha-D-Ribose 1-phosphate + Xanthine | cytosol | 2.4.2.1 | WP_013537382.1 | -
Xanthine phosphoribosyltransferase | 5-Phospho-alpha-D-ribose 1-diphosphate + Xanthine => Diphosphate + Xanthosine 5'-phosphate | cytosol | 2.4.2.8 | WP_013538115.1 | -
Guanine phosphoribosyltransferase | Guanine + 5-Phospho-alpha-D-ribose 1-diphosphate => GMP + Diphosphate | cytosol | 2.4.2.8 | WP_013538115.1 | -
Guanylate kinase (GMP:ATP) | ATP + GMP <=> ADP + GDP | cytosol | 2.7.4.8 | WP_013538151.1 | -
Uracil phosphoribosyltransferase | 5-Phospho-alpha-D-ribose 1-diphosphate + Uracil => Diphosphate + UMP | cytosol | 2.4.2.9 | WP_013537329.1 | -
UMP kinase | ATP + UMP <=> ADP + UDP | cytosol | 2.7.4.4 | WP_013536849.1 or WP_013537939.1 | -
Cytidine deaminase | Cytidine + H+ + H2O => Ammonium + Uridine | cytosol | 3.5.4.5 | WP_013537083.1 | -
Cytidylate kinase (CMP) | ATP + CMP <=> ADP + CDP | cytosol | 2.7.4.25 | WP_013536849.1 or WP_013537939.1 | -
Nucleoside-diphosphate kinase (ATP:CDP) | ATP + CDP <=> ADP + CTP | cytosol | 2.7.4.6 | WP_013537568.1 | -
Nucleoside-triphosphatase (CTP) | CTP + H2O => CDP + H+ + Phosphate | cytosol | 3.6.1.5 | WP_013537463.1 | -
Pyruvate kinase(4) | CDP + H+ + Phosphoenolpyruvate => CTP + Pyruvate | cytosol | 2.7.1.40 | WP_013538028.1 | -
Nucleoside triphosphate pyrophosphorylase (ctp) | CTP + H2O => CMP + H+ + Diphosphate | cytosol | 3.6.1.8 | WP_013538266.1 | -
Ribonucleoside triphosphate reductase  CTP | CTP + Reduced thioredoxin => DCTP + H2O + Oxidized thioredoxin | cytosol | 1.17.4.2 | WP_049767044.1 | -
Nucleoside-diphosphate kinase (ATP:dCDP) | ATP + DCDP <=> ADP + DCTP | cytosol | 2.7.4.6 | WP_013537568.1 | -
Nucleoside triphosphate pyrophosphorylase (dctp) | DCTP + H2O => DCMP + H+ + Diphosphate | cytosol | 3.6.1.65 | WP_013538266.1 | -
Cytidylate kinase (dCMP) | ATP + DCMP <=> ADP + DCDP | cytosol | 2.7.4.25 | WP_013536849.1 or WP_013537939.1 | -
5'-nucleotidase (dCMP) | DCMP + H2O => Deoxycytidine + Phosphate | cytosol | 3.1.3.89 | - | -
Deoxycytidine deaminase | Deoxycytidine + H+ + H2O => Deoxyuridine + Ammonium | cytosol | 3.5.4.5 | WP_013537083.1 | -
Deoxyuridine kinase (ATP:Deoxyuridine) | ATP + Deoxyuridine => ADP + DUMP + H+ | cytosol | 2.7.1.21 | - | -
Thymidylate synthase | DUMP + 5,10-Methylenetetrahydrofolate => 7,8-Dihydrofolate + DTMP | cytosol | 2.1.1.45 | WP_013537526.1 | -
DTMP kinase | ATP + DTMP <=> ADP + DTDP | cytosol | 2.7.4.9 | - | -
Nucleoside-diphosphate kinase (ATP:dTDP) | ATP + DTDP <=> ADP + DTTP | cytosol | 2.7.4.6 | WP_013537568.1 | -
Nucleoside triphosphate pyrophosphorylase (dttp) | DTTP + H2O => DTMP + H+ + Diphosphate | cytosol | 3.6.1.19 | WP_013538266.1 | -
Uridylate kinase (dUMP) | ATP + DUMP <=> ADP + DUDP | cytosol | 2.7.4.9 | WP_013536849.1 or WP_013537939.1 | -
Nucleoside-diphosphate kinase (ATP:dUDP) | ATP + DUDP <=> ADP + DUTP | cytosol | 2.7.4.6 | WP_013537568.1 | -
DUTP diphosphatase | DUTP + H2O => DUMP + H+ + Diphosphate | cytosol | 3.6.1.23 | WP_013537006.1 or WP_013538266.1 | -
Ribonucleoside-diphosphate reductase (CDP) | CDP + Reduced thioredoxin => DCDP + H2O + Oxidized thioredoxin | cytosol | 1.17.4.1 | WP_013537738.1 or WP_013538220.1 or (WP_013538297.1 and WP_013538299.1) | -
Diguanylate cyclase | 2 GTP => 2 Diphosphate + Cyclic diguanosine monophosphate | cytosol | - | WP_013536925.1 or WP_013537084.1 or WP_013537155.1 or WP_013537365.1 or WP_013537437.1 or WP_013537502.1 or WP_013537682.1 or WP_013538296.1 | -
GTP amine hydrolysis (spontaneous) | GTP + H+ + H2O => Ammonium + XTP | cytosol | - | none (spontaneous) | -
Nucleoside triphosphate pyrophosphorylase (xtp) | H2O + XTP => H+ + Diphosphate + Xanthosine 5'-phosphate | cytosol | 3.6.1.66 | WP_013536892.1 | -
Guanylate cyclase | GTP => 3',5'-Cyclic GMP + Diphosphate | cytosol | 4.6.1.2 | WP_013536924.1 | -
3',5'-cyclic-nucleotide phosphodiesterase | 3',5'-Cyclic GMP + H2O => GMP + H+ | cytosol | 3.1.4.35 | WP_013536898.1 or WP_013537437.1 | -
Linear diguanylate phosphodiesterase | H2O + 5-Phosphoguanylyl(3->5)guanosine => 2 GMP + H+ | cytosol | - | - | -
Nucleoside-diphosphate kinase (ATP:GDP) | ATP + GDP <=> ADP + GTP | cytosol | 2.7.4.6 | WP_013537568.1 | -
Nucleoside-diphosphate kinase (ATP:UDP) | ATP + UDP <=> ADP + UTP | cytosol | 2.7.4.6 | WP_013537568.1 | -
Nucleoside triphosphate pyrophosphorylase (utp) | H2O + UTP => H+ + Diphosphate + UMP | cytosol | 3.6.1.8 | WP_013538266.1 | -
Ribonucleoside triphosphate reductase  UTP | Reduced thioredoxin + UTP => DUTP + H2O + Oxidized thioredoxin | cytosol | 1.17.4.2 | WP_049767044.1 | -
Nicotinate-nucleotide adenylyltransferase | ATP + H+ + Nicotinate D-ribonucleotide <=> Deamino-NAD+ + Diphosphate | cytosol | 2.7.7.18 | WP_013536964.1 | -
Nucleoside-triphosphatase (GTP) | GTP + H2O => GDP + H+ + Phosphate | cytosol | 3.6.5.6 | WP_013537463.1 | -
Nucleoside triphosphate pyrophosphorylase (gtp) | GTP + H2O => GMP + H+ + Diphosphate | cytosol | 3.6.1.8 | WP_013538266.1 | -
Nucleoside triphosphate pyrophosphorylase (atp) | ATP + H2O => AMP + H+ + Diphosphate | cytosol | 3.6.1.8 | WP_013538266.1 | -
Pyruvate kinase(2) | H+ + Phosphoenolpyruvate + UDP => Pyruvate + UTP | cytosol | 2.7.1.40 | WP_013538028.1 | -
Pyruvate kinase(3) | GDP + H+ + Phosphoenolpyruvate => GTP + Pyruvate | cytosol | 2.7.1.40 | WP_013538028.1 | -
Ribonucleoside-diphosphate reductase (ADP) | ADP + Reduced thioredoxin => DADP + H2O + Oxidized thioredoxin | cytosol | 1.17.4.1 | WP_013537738.1 or WP_013538220.1 or (WP_013538297.1 and WP_013538299.1) | -
Deoxyadenylate kinase | ATP + DAMP <=> ADP + DADP | cytosol | 2.7.4.3 | WP_013537037.1 or WP_013537119.1 or WP_013538312.1 | -
Nucleoside-diphosphate kinase (ATP:dADP) | ATP + DADP <=> ADP + DATP | cytosol | 2.7.4.6 | WP_013537568.1 | -
DATP amine hydrolysis (spontaneous) | DATP + H+ + H2O => DITP + Ammonium | cytosol | - | none (spontaneous) | -
Nucleoside triphosphate pyrophosphorylase (ditp) | DITP + H2O => DIMP + H+ + Diphosphate | cytosol | 3.6.1.66 | WP_013536892.1 or WP_013538266.1 | -
5'-nucleotidase (dIMP) | DIMP + H2O => Deoxyinosine + Phosphate | cytosol | - | - | -
Nucleoside triphosphate pyrophosphorylase (datp) | DATP + H2O => DAMP + H+ + Diphosphate | cytosol | 3.6.1.19 | WP_013538266.1 | -
Ribonucleoside-diphosphate reductase (GDP) | GDP + Reduced thioredoxin => DGDP + H2O + Oxidized thioredoxin | cytosol | 1.17.4.1 | WP_013537738.1 or WP_013538220.1 or (WP_013538297.1 and WP_013538299.1) | -
Deoxyguanylate kinase (dGMP:ATP) | ATP + DGMP <=> ADP + DGDP | cytosol | 2.7.4.8 | WP_013538151.1 | -
Nucleoside-diphosphate kinase (ATP:dGDP) | ATP + DGDP <=> ADP + DGTP | cytosol | 2.7.4.6 | WP_013537568.1 | -
Nucleoside triphosphate pyrophosphorylase (dgtp) | DGTP + H2O => DGMP + H+ + Diphosphate | cytosol | 3.6.1.19 | WP_013538266.1 | -
Ribonucleoside-diphosphate reductase (UDP) | Reduced thioredoxin + UDP => DUDP + H2O + Oxidized thioredoxin | cytosol | 1.17.4.1 | WP_013537738.1 or WP_013538220.1 or (WP_013538297.1 and WP_013538299.1) | -
Ribonucleoside triphosphate reductase  ATP | ATP + Reduced thioredoxin => DATP + H2O + Oxidized thioredoxin | cytosol | 1.17.4.2 | WP_049767044.1 | -
Ribonucleoside triphosphate reductase  GTP | GTP + Reduced thioredoxin => DGTP + H2O + Oxidized thioredoxin | cytosol | 1.17.4.2 | WP_049767044.1 | -